MapMan bin: DNA damage response > nucleotide excision repair (NER) > XPF-ERCC1 DNA repair endonuclease complex > scaffolding component ERCC1
Species: Pisum sativum
Database: MapMan bin assignment (PLAZA 5.0)
Identifier: 14.6.4.2
Parent bin: DNA damage response > nucleotide excision repair (NER) > XPF-ERCC1 DNA repair endonuclease complex

Genes assigned to this bin (1):
- Psat0ss6702g0320
